Organism: Macaca mulatta

Ligands in cell-cell communication lists:
KISS1 (Metastasis-suppressor KiSS-1 (Fragment)): listed by ConnectomeDB2025; inferred from the human pair; PMID 24900254
NPFF: listed by ConnectomeDB2025; inferred from the human pair; PMID 11024015, 11481330, 12242085, 17011599
NPVF: listed by ConnectomeDB2025; inferred from the human pair; PMID 11481330
PRLH: listed by ConnectomeDB2025; inferred from the human pair; PMID 23911743
QRFP: listed by ConnectomeDB2025; inferred from the human pair; PMID 23911743

Receptor: NPFFR1